Pathway: Oxidative phosphorylation - Cohnella abietis
KEGG pathway cohn00190
Organism: Cohnella abietis (Prokaryotes > Bacteria > Bacilli > Cohnella)
Derived from the reference map by orthology, which does not show that the pathway is active here.
Class: Metabolism > Energy metabolism

## Reactions
Succinate + Quinone => Fumarate + Hydroquinone. Quinone + Succinate <=> Hydroquinone + Fumarate (R02164, EC 1.3.5.1). Catalysed by succinate dehydrogenase flavoprotein subunit: sdhA (KCTCHS21_44640); succinate dehydrogenase iron-sulfur subunit: sdhB (KCTCHS21_44630); succinate dehydrogenase cytochrome b subunit: sdhC (KCTCHS21_44650).
Ubiquinone + NADH + H+ => Ubiquinol + NAD+. Ubiquinone + NADH + H+ + 4 H+ <=> Ubiquinol + NAD+ + 4 H+ (R11945, EC 7.1.1.2). Catalysed by NADH-quinone oxidoreductase subunit A: nuoA (KCTCHS21_56190); NADH-quinone oxidoreductase subunit B: nuoB (KCTCHS21_56180); NADH-quinone oxidoreductase subunit C: KCTCHS21_56170; NADH-quinone oxidoreductase subunit D: nuoD (KCTCHS21_56160); NADH-quinone oxidoreductase subunit H: nuoH (KCTCHS21_56150); NADH-quinone oxidoreductase subunit I: KCTCHS21_56140; NADH-quinone oxidoreductase subunit J: nuoJ (KCTCHS21_56130); NADH-quinone oxidoreductase subunit K: nuoK (KCTCHS21_56120); NADH-quinone oxidoreductase subunit L: nuoL (KCTCHS21_56110); NADH-quinone oxidoreductase subunit M: KCTCHS21_56100; NADH-quinone oxidoreductase subunit N: nuoN (KCTCHS21_56090).

## Other genes on the map
KCTCHS21_27960: dehydrogenase [K03885; EC 1.6.5.9]
yumB (KCTCHS21_44930): NADH dehydrogenase-like protein YumB [K03885; EC 1.6.5.9]
KCTCHS21_26210: menaquinol-cytochrome C reductase iron-sulfur subunit [K03886; EC 7.1.1.8]
KCTCHS21_26220: cytochrome b6 [K03887; EC 7.1.1.8]
qcrC (KCTCHS21_26230): menaquinol-cytochrome c reductase cytochrome b/c subunit [K03888; EC 7.1.1.8]
ctaB1 (KCTCHS21_45260): protoheme IX farnesyltransferase 1 [K02257; EC 2.5.1.141]
KCTCHS21_56620: cytochrome o ubiquinol oxidase subunit IV [K02300]
KCTCHS21_08890: cytochrome o ubiquinol oxidase subunit IV [K02277; EC 7.1.1.9]
ctaE (KCTCHS21_08880): cytochrome B oxidoreductase [K02276; EC 7.1.1.9]
ctaD (KCTCHS21_08870): cytochrome c oxidase subunit 1 [K02274; EC 7.1.1.9]
ctaC (KCTCHS21_08860): cytochrome c oxidase subunit 2 [K02275; EC 7.1.1.9]
KCTCHS21_15820: hypothetical protein [K02275; EC 7.1.1.9]
KCTCHS21_42860: hypothetical protein [K02275; EC 7.1.1.9]
ctaA (KCTCHS21_45130): heme A synthase [K02259; EC 1.17.99.9]
qoxB (KCTCHS21_56640): quinol oxidase subunit 1 [K02827; EC 7.1.1.5]
qoxC (KCTCHS21_56630): quinol oxidase subunit 3 [K02299]
cyoA (KCTCHS21_56650): ubiquinol oxidase subunit 2 [K02297; EC 7.1.1.3]
cydA (KCTCHS21_22110): cytochrome ubiquinol oxidase subunit I [K00425; EC 7.1.1.7]
cydB (KCTCHS21_22120): cytochrome bd ubiquinol oxidase subunit 2 [K00426; EC 7.1.1.7]
KCTCHS21_10940: glycosyl hydrolase [K08738]
atpA (KCTCHS21_56260): ATP synthase subunit alpha [K02111; EC 7.1.2.2, 7.2.2.1]
atpD (KCTCHS21_56240): ATP synthase subunit beta [K02112; EC 7.1.2.2, 7.2.2.1]
atpG (KCTCHS21_56250): ATP synthase gamma chain [K02115]
atpH (KCTCHS21_56270): ATP synthase subunit delta [K02113]
atpC (KCTCHS21_56230): ATP synthase epsilon chain [K02114]
atpB (KCTCHS21_56300): ATP synthase subunit a [K02108]
atpF (KCTCHS21_56280): ATP synthase subunit b [K02109]
atpE (KCTCHS21_56290): ATP synthase subunit c [K02110]
ppaC (KCTCHS21_36530): putative manganese-dependent inorganic pyrophosphatase [K15986; EC 3.6.1.1]
ppaX (KCTCHS21_04940): pyrophosphatase PpaX [K06019; EC 3.6.1.1]
KCTCHS21_43830: RNA degradosome polyphosphate kinase [K00937; EC 2.7.4.1]

## Modules complete in this genome
Cytochrome bc1 complex respiratory unit (M00151)
Cytochrome c oxidase, prokaryotes (M00155)
F-type ATPase, prokaryotes and chloroplasts (M00157)
